16bestgem Scytosiphon promiscuus MALE: pyruvate decarboxylation to acetyl CoA
Organism: Scytosiphon promiscuus
3 reactions and 20 genes.

1. RXN0-1132
   a [pyruvate dehydrogenase E2 protein] N6-dihydrolipoyl-L-lysine + NAD+ → a [pyruvate dehydrogenase E2 protein] N6-lipoyl-L-lysine + NADH + H+  (cytosol)
   Genes: (S_promiscuus_M_contig38_11512_1) or (S_promiscuus_M_contig13_2303_1) or (S_promiscuus_M_contig5_14833_1) or (S_promiscuus_M_contig52_15265_1)

2. RXN0-1134
   pyruvate + a [pyruvate dehydrogenase E2 protein] N6-lipoyl-L-lysine + H+ → a [pyruvate dehydrogenase E2 protein] N6-S-acetyldihydrolipoyl-L-lysine + CO2  (cytosol)
   Genes: (S_promiscuus_M_contig42_13276_1) or (S_promiscuus_M_contig50_15044_1) or (S_promiscuus_M_contig1_525_1) or (S_promiscuus_M_contig28_8214_1) or (S_promiscuus_M_contig25_7372_1) or (S_promiscuus_M_contig13_2303_1) or (S_promiscuus_M_contig14_2749_1)

3. Dihydrolipoamide S-acetyltransferase
   CoA + a [pyruvate dehydrogenase E2 protein] N6-S-acetyldihydrolipoyl-L-lysine → acetyl-CoA + a [pyruvate dehydrogenase E2 protein] N6-dihydrolipoyl-L-lysine  (cytosol)
   Genes: (S_promiscuus_M_contig3_8887_1) or (S_promiscuus_M_contig7_17505_1) or (S_promiscuus_M_contig2_5591_1) or (S_promiscuus_M_contig30_9733_1) or (S_promiscuus_M_contig7_17043_1) or (S_promiscuus_M_contig38_11524_1) or (S_promiscuus_M_contig2_5592_1) or (S_promiscuus_M_contig48_14033_1 and S_promiscuus_M_contig48_14034_1) or (S_promiscuus_M_contig14_2749_1) or (S_promiscuus_M_contig10_758_1)